Pathway: Biosynthesis of various plant secondary metabolites - Prodigiosinella aquatilis
KEGG pathway prod00999
Organism: Prodigiosinella aquatilis (Prokaryotes > Bacteria > Enterobacteria > Prodigiosinella)
Projected from a reference pathway through KEGG orthologs, so not all of it need apply to this organism.
Class: Metabolism > Biosynthesis of other secondary metabolites

[Reactions]
L-Methionine => S-Adenosyl-L-methionine. Orthophosphate + Diphosphate + S-Adenosyl-L-methionine <=> ATP + L-Methionine + H2O (R00177, EC 2.5.1.6). Catalysed by S-adenosylmethionine synthetase: metK (PCO85_19885).
cis-beta-D-Glucosyl-2-hydroxycinnamate => cis-2-Hydroxycinnamate. cis-beta-D-Glucosyl-2-hydroxycinnamate + H2O <=> cis-2-Hydroxycinnamate + D-Glucose (R04998, EC 3.2.1.21). Catalysed by beta-glucosidase: bglX (PCO85_08285), PCO85_13250.
3-Dehydroshikimate => 3,5-Dehydroshikimate. 3-Dehydroshikimate + NADP+ <=> 3,5-Dehydroshikimate + NADPH + H+ (R12885, EC 1.1.1.25). Catalysed by shikimate dehydrogenase: aroE (PCO85_20650).
